MapMan bin: Vesicle trafficking > ER export trafficking > protein cargo receptor activities > membrane protein cargo receptor (CNIH)
Species: Brassica oleracea
Database: MapMan bin assignment (PLAZA 5.0)
Identifier: 22.1.2.2
Parent bin: Vesicle trafficking > ER export trafficking > protein cargo receptor activities

Genes assigned to this bin (7):
BolC1t05257H, BolC2t10139H, BolC5t29823H, BolC5t34224H, BolC8t49169H, BolC8t52281H, BolC9t54818H
